Fatty acid degradation - Kocuria palustris
KEGG pathway kpl00071
Organism: Kocuria palustris (Prokaryotes > Bacteria > Actinomycetota > Kocuria)
Projected from a reference pathway through KEGG orthologs, so not all of it need apply to this organism.
Class: Metabolism > Lipid metabolism

beta-Oxidation (module M00087, partly present)
1. Palmitoyl-CoA => trans-Hexadec-2-enoyl-CoA. Palmitoyl-CoA + FAD <=> trans-Hexadec-2-enoyl-CoA + FADH2 (R01279, EC 1.3.3.6, 1.3.8.7). Catalysed by acyl-CoA oxidase: KPaMU14_08900; acyl-CoA dehydrogenase: KPaMU14_09255.
2. trans-Hexadec-2-enoyl-CoA <=> (S)-3-Hydroxyhexadecanoyl-CoA. (S)-3-Hydroxyhexadecanoyl-CoA <=> trans-Hexadec-2-enoyl-CoA + H2O (R04738, EC 4.2.1.17). Catalysed by enoyl-CoA hydratase: KPaMU14_03155; 3-hydroxyacyl-CoA dehydrogenase / enoyl-CoA hydratase / 3-hydroxybutyryl-CoA epimerase: KPaMU14_03930.
3. (S)-3-Hydroxyhexadecanoyl-CoA <=> 3-Oxopalmitoyl-CoA. (S)-3-Hydroxyhexadecanoyl-CoA + NAD+ <=> 3-Oxopalmitoyl-CoA + NADH + H+ (R04737, EC 1.1.1.35). Catalysed by 3-hydroxyacyl-CoA dehydrogenase / enoyl-CoA hydratase / 3-hydroxybutyryl-CoA epimerase: KPaMU14_03930.
4. 3-Oxopalmitoyl-CoA <=> Tetradecanoyl-CoA + Acetyl-CoA. Reaction R03991. No gene is listed for this step.
5. Tetradecanoyl-CoA => trans-Tetradec-2-enoyl-CoA. Tetradecanoyl-CoA + FAD <=> trans-Tetradec-2-enoyl-CoA + FADH2 (R03990, EC 1.3.3.6, 1.3.8.7). Catalysed by acyl-CoA oxidase: KPaMU14_08900; acyl-CoA dehydrogenase: KPaMU14_09255.
6. trans-Tetradec-2-enoyl-CoA <=> (S)-3-Hydroxytetradecanoyl-CoA. (S)-3-Hydroxytetradecanoyl-CoA <=> trans-Tetradec-2-enoyl-CoA + H2O (R04740, EC 4.2.1.17). Catalysed by enoyl-CoA hydratase: KPaMU14_03155; 3-hydroxyacyl-CoA dehydrogenase / enoyl-CoA hydratase / 3-hydroxybutyryl-CoA epimerase: KPaMU14_03930.
7. (S)-3-Hydroxytetradecanoyl-CoA <=> 3-Oxotetradecanoyl-CoA. (S)-3-Hydroxytetradecanoyl-CoA + NAD+ <=> 3-Oxotetradecanoyl-CoA + NADH (R04739, EC 1.1.1.35). Catalysed by 3-hydroxyacyl-CoA dehydrogenase / enoyl-CoA hydratase / 3-hydroxybutyryl-CoA epimerase: KPaMU14_03930.
8. 3-Oxotetradecanoyl-CoA <=> Lauroyl-CoA + Acetyl-CoA. Reaction R03858. No gene is listed for this step.
9. Lauroyl-CoA => 2-trans-Dodecenoyl-CoA. Lauroyl-CoA + FAD <=> 2-trans-Dodecenoyl-CoA + FADH2 (R03857, EC 1.3.3.6, 1.3.8.7). Catalysed by acyl-CoA oxidase: KPaMU14_08900; acyl-CoA dehydrogenase: KPaMU14_09255.
10. 2-trans-Dodecenoyl-CoA <=> (S)-3-Hydroxydodecanoyl-CoA. (S)-3-Hydroxydodecanoyl-CoA <=> 2-trans-Dodecenoyl-CoA + H2O (R04170, EC 4.2.1.17). Catalysed by enoyl-CoA hydratase: KPaMU14_03155; 3-hydroxyacyl-CoA dehydrogenase / enoyl-CoA hydratase / 3-hydroxybutyryl-CoA epimerase: KPaMU14_03930.
11. (S)-3-Hydroxydodecanoyl-CoA <=> 3-Oxododecanoyl-CoA. (S)-3-Hydroxydodecanoyl-CoA + NAD+ <=> 3-Oxododecanoyl-CoA + NADH + H+ (R04741, EC 1.1.1.35). Catalysed by 3-hydroxyacyl-CoA dehydrogenase / enoyl-CoA hydratase / 3-hydroxybutyryl-CoA epimerase: KPaMU14_03930.
12. 3-Oxododecanoyl-CoA <=> Decanoyl-CoA + Acetyl-CoA. Reaction R04742. No gene is listed for this step.
13. Decanoyl-CoA => trans-Dec-2-enoyl-CoA. Decanoyl-CoA + FAD <=> trans-Dec-2-enoyl-CoA + FADH2 (R04754, EC 1.3.3.6, 1.3.8.7). Catalysed by acyl-CoA oxidase: KPaMU14_08900; acyl-CoA dehydrogenase: KPaMU14_09255.
14. trans-Dec-2-enoyl-CoA <=> (S)-Hydroxydecanoyl-CoA. (S)-Hydroxydecanoyl-CoA <=> trans-Dec-2-enoyl-CoA + H2O (R04744, EC 4.2.1.17). Catalysed by enoyl-CoA hydratase: KPaMU14_03155; 3-hydroxyacyl-CoA dehydrogenase / enoyl-CoA hydratase / 3-hydroxybutyryl-CoA epimerase: KPaMU14_03930.
15. (S)-Hydroxydecanoyl-CoA <=> 3-Oxodecanoyl-CoA. Reaction R04743. No gene is listed for this step.
16. 3-Oxodecanoyl-CoA <=> Octanoyl-CoA + Acetyl-CoA. Reaction R03778. No gene is listed for this step.
17. Octanoyl-CoA => trans-Oct-2-enoyl-CoA. Octanoyl-CoA + FAD <=> trans-Oct-2-enoyl-CoA + FADH2 (R03777, EC 1.3.3.6, 1.3.8.7). Catalysed by acyl-CoA oxidase: KPaMU14_08900; acyl-CoA dehydrogenase: KPaMU14_09255.
18. trans-Oct-2-enoyl-CoA <=> (S)-3-Hydroxyoctanoyl-CoA. (S)-3-Hydroxyoctanoyl-CoA <=> trans-Oct-2-enoyl-CoA + H2O (R04746, EC 4.2.1.17). Catalysed by enoyl-CoA hydratase: KPaMU14_03155; 3-hydroxyacyl-CoA dehydrogenase / enoyl-CoA hydratase / 3-hydroxybutyryl-CoA epimerase: KPaMU14_03930.
19. (S)-3-Hydroxyoctanoyl-CoA <=> 3-Oxooctanoyl-CoA. (S)-3-Hydroxyoctanoyl-CoA + NAD+ <=> 3-Oxooctanoyl-CoA + NADH + H+ (R04745, EC 1.1.1.35). Catalysed by 3-hydroxyacyl-CoA dehydrogenase / enoyl-CoA hydratase / 3-hydroxybutyryl-CoA epimerase: KPaMU14_03930.
20. 3-Oxooctanoyl-CoA <=> Hexanoyl-CoA + Acetyl-CoA. Reaction R04747. No gene is listed for this step.
21. Hexanoyl-CoA => trans-Hex-2-enoyl-CoA. Hexanoyl-CoA + FAD <=> trans-Hex-2-enoyl-CoA + FADH2 (R04751, EC 1.3.3.6, 1.3.8.7). Catalysed by acyl-CoA oxidase: KPaMU14_08900; acyl-CoA dehydrogenase: KPaMU14_09255.
22. trans-Hex-2-enoyl-CoA <=> (S)-Hydroxyhexanoyl-CoA. (S)-Hydroxyhexanoyl-CoA <=> trans-Hex-2-enoyl-CoA + H2O (R04749, EC 4.2.1.17). Catalysed by enoyl-CoA hydratase: KPaMU14_03155; 3-hydroxyacyl-CoA dehydrogenase / enoyl-CoA hydratase / 3-hydroxybutyryl-CoA epimerase: KPaMU14_03930.
23. (S)-Hydroxyhexanoyl-CoA <=> 3-Oxohexanoyl-CoA. (S)-Hydroxyhexanoyl-CoA + NAD+ <=> 3-Oxohexanoyl-CoA + NADH + H+ (R04748, EC 1.1.1.35). Catalysed by 3-hydroxyacyl-CoA dehydrogenase / enoyl-CoA hydratase / 3-hydroxybutyryl-CoA epimerase: KPaMU14_03930.
24. 3-Oxohexanoyl-CoA <=> Butanoyl-CoA + Acetyl-CoA. Acetyl-CoA + Butanoyl-CoA <=> CoA + 3-Oxohexanoyl-CoA (R01177, EC 2.3.1.9). Catalysed by acetyl-CoA C-acetyltransferase: KPaMU14_03925, KPaMU14_07495, KPaMU14_08890, KPaMU14_12245.
25. Butanoyl-CoA => Crotonoyl-CoA. Butanoyl-CoA + FAD <=> FADH2 + Crotonoyl-CoA (R01175, EC 1.3.3.6, 1.3.8.7). Catalysed by acyl-CoA oxidase: KPaMU14_08900; acyl-CoA dehydrogenase: KPaMU14_09255.
26. Crotonoyl-CoA <=> (S)-3-Hydroxybutanoyl-CoA. (S)-3-Hydroxybutanoyl-CoA <=> Crotonoyl-CoA + H2O (R03026, EC 4.2.1.17). Catalysed by enoyl-CoA hydratase: KPaMU14_03155; 3-hydroxyacyl-CoA dehydrogenase / enoyl-CoA hydratase / 3-hydroxybutyryl-CoA epimerase: KPaMU14_03930.
27. (S)-3-Hydroxybutanoyl-CoA <=> Acetoacetyl-CoA. (S)-3-Hydroxybutanoyl-CoA + NAD+ <=> Acetoacetyl-CoA + NADH + H+ (R01975, EC 1.1.1.35). Catalysed by 3-hydroxyacyl-CoA dehydrogenase / enoyl-CoA hydratase / 3-hydroxybutyryl-CoA epimerase: KPaMU14_03930.
28. Acetoacetyl-CoA <=> Acetyl-CoA. 2 Acetyl-CoA <=> CoA + Acetoacetyl-CoA (R00238, EC 2.3.1.9). Catalysed by acetyl-CoA C-acetyltransferase: KPaMU14_03925, KPaMU14_07495, KPaMU14_08890, KPaMU14_12245.

Further reactions
Hexadecanoic acid <=> Palmitoyl-CoA. ATP + Hexadecanoic acid + CoA <=> AMP + Palmitoyl-CoA + Diphosphate (R01280, EC 6.2.1.3). Catalysed by long-chain-fatty-acid---CoA ligase: KPaMU14_07330, KPaMU14_07840, KPaMU14_10955.
(S)-3-Hydroxybutanoyl-CoA <=> (R)-3-Hydroxybutanoyl-CoA (R03276, EC 5.1.2.3). Catalysed by 3-hydroxyacyl-CoA dehydrogenase / enoyl-CoA hydratase / 3-hydroxybutyryl-CoA epimerase: KPaMU14_03930.
Glutaryl-CoA => Crotonoyl-CoA. Glutaryl-CoA + FAD <=> FADH2 + Crotonoyl-CoA + CO2 (R02487, EC 1.3.8.6). Catalysed by glutaryl-CoA dehydrogenase: KPaMU14_03255, KPaMU14_03940.
Primary alcohol <=> Aldehyde. Primary alcohol + NAD+ <=> Aldehyde + NADH + H+ (R00623, EC 1.1.1.1). Catalysed by alcohol dehydrogenase, propanol-preferring: KPaMU14_08960.
Aldehyde <=> Fatty acid. Aldehyde + NAD+ + H2O <=> Fatty acid + NADH + H+ (R00631, EC 1.2.1.3). Catalysed by aldehyde dehydrogenase (NAD+): KPaMU14_05335, KPaMU14_05395.
Oxidized rubredoxin => Reduced rubredoxin. 2 Reduced rubredoxin + NAD+ + H+ <=> 2 Oxidized rubredoxin + NADH (R02000, EC 1.18.1.3). Catalysed by 3-phenylpropionate/trans-cinnamate dioxygenase ferredoxin reductase component: KPaMU14_05385.

Modules complete in this genome
beta-Oxidation, acyl-CoA synthesis (M00086)
